Organism: Guyparkeria halophila. Proteins placed by automatic annotation (unreviewed entries).

Sub-pathway: menaquinol from 1,4-dihydroxy-2-naphthoate
Step 2 of 2: demethylmenaquinone methyltransferase (EC 2.1.1.163); 2-methoxy-6-polyprenyl-1,4-benzoquinol methylase (EC 2.1.1.201). Genes: ubiE (GM160_08300, A0A6I6D420)
  a 2-demethylmenaquinol + S-adenosyl-L-methionine = a menaquinol + S-adenosyl-L-homocysteine + H(+) [RHEA:42640]
  a 2-methoxy-6-(all-trans-polyprenyl)benzene-1,4-diol + S-adenosyl-L-methionine = a 5-methoxy-2-methyl-3-(all-trans-polyprenyl)benzene-1,4-diol + S-adenosyl-L-homocysteine + H(+) [RHEA:28286]

Pathway: menaquinone biosynthesis (quinol/quinone metabolism) in Guyparkeria halophila.
